Organism: Saccharum spontaneum
Source: MapMan bin assignment (PLAZA 5.0)

Regulatory (2):
Sspon.01G0039040-1B, Sspon.01G0039040-1T

Regulatory (9):
Sspon.02G0012260-1A, Sspon.02G0012260-2B, Sspon.02G0012260-3C, Sspon.08G0009900-1A, Sspon.08G0009900-1P, Sspon.08G0009900-2B, Sspon.08G0009900-3C, Sspon.08G0009900-3P, Sspon.08G0009900-4D

MapMan bin: Protein translocation > plasmodesmata intercellular trafficking
Identifier: 23.6
Parent bin: Protein translocation
Child terms with annotated genes: Protein translocation > plasmodesmata intercellular trafficking > regulatory protein (SIEL) (2); Protein translocation > plasmodesmata intercellular trafficking > regulatory protein (MPB2C) (9)
